LPS core biosynthesis in Rhodobacter capsulatus SB 1003

Class: Bacterial outer membrane biogenesis. Proteins placed by automatic annotation (unreviewed entries).

Member: lipid IVA 3-deoxy-D-manno-octulosonic acid transferase (EC 2.4.99.12). Genes: kdtA1 (RCAP_rcc00230, D5ALD9), kdtA2 (RCAP_rcc00647, D5ANQ8), kdtA3 (RCAP_rcc00648, D5ANQ9)
  lipid IVA (E. coli) + CMP-3-deoxy-beta-D-manno-octulosonate = alpha-Kdo-(2->6)-lipid IVA (E. coli) + CMP + H(+) [RHEA:28066]
